A KEGG organism pathway
Organism: Acidovorax temperans (Prokaryotes > Bacteria > Betaproteobacteria > Acidovorax)
Derived from the reference map by orthology, which does not show that the pathway is active here.

## Reactions
* Succinate semialdehyde => Succinate. Succinate semialdehyde + NAD+ + H2O <=> Succinate + NADH + H+ (R00713, EC 1.2.1.16). Catalysed by succinate-semialdehyde dehydrogenase / glutarate-semialdehyde dehydrogenase: PQV96_04930, PQV96_11370, PQV96_11865.
* Succinate semialdehyde => Succinate. Succinate semialdehyde + NADP+ + H2O <=> Succinate + NADPH + H+ (R00714, EC 1.2.1.16, 1.2.1.79). Catalysed by succinate-semialdehyde dehydrogenase / glutarate-semialdehyde dehydrogenase: PQV96_04930, PQV96_11370, PQV96_11865.
* L-Glutamate <=> Ammonia + 2-Oxoglutarate. L-Glutamate + NAD+ + H2O <=> 2-Oxoglutarate + Ammonia + NADH + H+ (R00243, EC 1.4.1.3). Catalysed by glutamate dehydrogenase (NAD(P)+): PQV96_20295.
* L-Glutamate <=> Ammonia + 2-Oxoglutarate. L-Glutamate + NADP+ + H2O <=> 2-Oxoglutarate + Ammonia + NADPH + H+ (R00248, EC 1.4.1.13, 1.4.1.3, 1.4.1.4). Catalysed by glutamate dehydrogenase (NAD(P)+): PQV96_20295; glutamate dehydrogenase (NADP+): gdhA (PQV96_04665); glutamate synthase (NADPH) large chain: PQV96_03865; glutamate synthase (NADPH) small chain: PQV96_03870.
* L-Glutamine + 2-Oxoglutarate => L-Glutamate. 2 L-Glutamate + NADP+ <=> L-Glutamine + 2-Oxoglutarate + NADPH + H+ (R00114, EC 1.4.1.13). Catalysed by glutamate synthase (NADPH) large chain: PQV96_03865; glutamate synthase (NADPH) small chain: PQV96_03870.
* L-Glutamate => L-Glutamine. ATP + L-Glutamate + Ammonia <=> ADP + Orthophosphate + L-Glutamine (R00253, EC 6.3.1.2). Catalysed by glutamine synthetase: glnA (PQV96_05315).
* L-Glutamine => Ammonia + L-Glutamate. L-Glutamine + H2O <=> L-Glutamate + Ammonia (R00256, EC 6.3.5.5). Catalysed by carbamoyl-phosphate synthase large subunit: carB (PQV96_05595); carbamoyl-phosphate synthase small subunit: carA (PQV96_05585).
* L-Glutamine => Carbamoyl phosphate. 2 ATP + L-Glutamine + HCO3- + H2O <=> 2 ADP + Orthophosphate + L-Glutamate + Carbamoyl phosphate (R00575, EC 6.3.5.5). Catalysed by carbamoyl-phosphate synthase large subunit: carB; carbamoyl-phosphate synthase small subunit: carA.
* L-Glutamine => D-Glucosamine 6-phosphate. L-Glutamine + D-Fructose 6-phosphate <=> L-Glutamate + D-Glucosamine 6-phosphate (R00768, EC 2.6.1.16). Catalysed by glutamine---fructose-6-phosphate transaminase (isomerizing): glmS (PQV96_03645).
* L-Glutamine => 5-Phosphoribosylamine. 5-Phosphoribosylamine + Diphosphate + L-Glutamate <=> L-Glutamine + 5-Phospho-alpha-D-ribose 1-diphosphate + H2O (R01072, EC 2.4.2.14). Catalysed by amidophosphoribosyltransferase: purF (PQV96_07705).
* (S)-1-Pyrroline-5-carboxylate <=> L-Glutamate. (S)-1-Pyrroline-5-carboxylate + NAD+ + 2 H2O <=> L-Glutamate + NADH + H+ (R00707, EC 1.2.1.88). Catalysed by RHH-type transcriptional regulator, proline utilization regulon repressor / proline dehydrogenase / delta 1-pyrroline-5-carboxylate dehydrogenase: putA (PQV96_06435).
* (S)-1-Pyrroline-5-carboxylate <=> L-Glutamate. (S)-1-Pyrroline-5-carboxylate + NADP+ + 2 H2O <=> L-Glutamate + NADPH + H+ (R00708, EC 1.2.1.88). Catalysed by RHH-type transcriptional regulator, proline utilization regulon repressor / proline dehydrogenase / delta 1-pyrroline-5-carboxylate dehydrogenase: putA.
* L-Alanine <=> Pyruvate. L-Alanine + 2-Oxoglutarate <=> Pyruvate + L-Glutamate (R00258, EC 2.6.1.2). Catalysed by alanine-synthesizing transaminase: PQV96_15665.
* L-Aspartate <=> Oxaloacetate. L-Aspartate + 2-Oxoglutarate <=> Oxaloacetate + L-Glutamate (R00355, EC 2.6.1.1). Catalysed by aspartate aminotransferase: PQV96_16020.
* L-Aspartate => Oxaloacetate. L-Aspartate + H2O + Oxygen <=> Oxaloacetate + Ammonia + Hydrogen peroxide (R00357, EC 1.4.3.16). Catalysed by L-aspartate oxidase: nadB (PQV96_14180).
* L-Asparagine => L-Aspartate. L-Asparagine + H2O <=> L-Aspartate + Ammonia (R00485, EC 3.5.1.1). Catalysed by L-asparaginase: PQV96_09260.
* L-Aspartate => N6-(1,2-Dicarboxyethyl)-AMP. GTP + IMP + L-Aspartate <=> GDP + Orthophosphate + N6-(1,2-Dicarboxyethyl)-AMP (R01135, EC 6.3.4.4). Catalysed by adenylosuccinate synthase: PQV96_05245.
* N6-(1,2-Dicarboxyethyl)-AMP => Fumarate. N6-(1,2-Dicarboxyethyl)-AMP <=> Fumarate + AMP (R01083, EC 4.3.2.2). Catalysed by adenylosuccinate lyase: purB (PQV96_00260).
* L-Aspartate => N-Carbamoyl-L-aspartate. Carbamoyl phosphate + L-Aspartate <=> Orthophosphate + N-Carbamoyl-L-aspartate (R01397, EC 2.1.3.2). Catalysed by aspartate carbamoyltransferase catalytic subunit: PQV96_16205.
* L-Aspartate => N-(L-Arginino)succinate. ATP + L-Citrulline + L-Aspartate <=> AMP + Diphosphate + N-(L-Arginino)succinate (R01954, EC 6.3.4.5). Catalysed by argininosuccinate synthase: argG (PQV96_07670).
* N-(L-Arginino)succinate => Fumarate. N-(L-Arginino)succinate <=> Fumarate + L-Arginine (R01086, EC 4.3.2.1). Catalysed by argininosuccinate lyase: argH (PQV96_16150).

This pathway is Alanine, aspartate and glutamate metabolism - Acidovorax temperans.
KEGG pathway atem00250
Class: Metabolism > Amino acid metabolism
